# Protein export - Pelecanus crispus (Dalmatian pelican)
KEGG pathway pcri03060
Organism: Pelecanus crispus (Dalmatian pelican) (Eukaryotes > Animals > Birds > other Neoaves)
The steps and any description are KEGG's general ones. This genome's genes are matched to them by orthology.
Class: Genetic Information Processing > Folding, sorting and degradation

The protein export is the active transport of proteins from the cytoplasm to the exterior of the cell, or to the periplasmic compartment in Gram-negative bacteria. The sec dependent pathway is the general protein export system that transports newly synthesized proteins into or across the cell membrane. The translocation channel is formed from a conserved trimeric membrane protein complex, called the Sec61/SecY complex. The twin-arginine translocation (Tat) pathway is another protein transport system that transports folded proteins in bacteria, archaea, and chloroplasts. Many Tat systems comprise three functionally different membrane proteins, TatA, TatB, and TatC, but TatA and TatE seem to have overlapping functions, with TatA having by far the more important role.

## Genes
- SRP54 (104038381): signal recognition particle 54 kDa protein isoform X1 [K03106; EC 3.6.5.4]
- SEC61A1 (104032621): protein transport protein Sec61 subunit alpha isoform 1 [K10956]
- SEC61A2 (104035605): protein transport protein Sec61 subunit alpha isoform 2 [K10956]
- SEC61B (104038895): protein transport protein Sec61 subunit beta [K09481]
- SEC62 (104032433): translocation protein SEC62 [K12275]
- SEC63 (104037928): translocation protein SEC63 homolog [K09540]
- HSPA5 (104024688): 78 kDa glucose-regulated protein [K09490; EC 5.6.1.10]
- SRP9 (104024673): signal recognition particle 9 kDa protein [K03109]
- SRP14 (104026217): signal recognition particle 14 kDa protein [K03104]
- SRP72 (104024432): signal recognition particle subunit SRP72 [K03108]
- SRP68 (104029893): signal recognition particle subunit SRP68 [K03107]
- SRP19 (104026037): signal recognition particle 19 kDa protein [K03105]
- SRPRA (104023778): signal recognition particle receptor subunit alpha [K13431]
- SRPRB (104029394): signal recognition particle receptor subunit beta [K12272]
- GET4 (104025497): Golgi to ER traffic protein 4 homolog [K23387]
- SGTA (104036185): small glutamine-rich tetratricopeptide repeat-containing protein alpha [K16365]
- GET1 (104034306): tail-anchored protein insertion receptor WRB [K22384]
- TMEM208 (104035743): transmembrane protein 208 [K27164]
- SPCS1 (104032167): signal peptidase complex subunit 1 [K12946; EC 3.4.-.-]
- SPCS2 (104024491): signal peptidase complex subunit 2 [K12947; EC 3.4.-.-]
- SPCS3 (104031166): signal peptidase complex subunit 3 [K12948; EC 3.4.-.-]
- SEC11A (104029098): signal peptidase complex catalytic subunit SEC11A isoform X1 [K13280; EC 3.4.21.89]
- SEC11C (104034463): signal peptidase complex catalytic subunit SEC11C [K13280; EC 3.4.21.89]
- IMMP1L (104037047): mitochondrial inner membrane protease subunit 1 [K09647; EC 3.4.21.-]
